# Protein biosynthesis > organelle machinery > plastidial ribosome > small ribosomal subunit proteome > component psPSRP4

Organism: Utricularia gibba
Source: MapMan bin assignment (PLAZA 5.0)

Genes assigned to this bin (1):
- unitig_62.g23930

Identifier: 17.7.2.2.24
Parent bin: Protein biosynthesis > organelle machinery > plastidial ribosome > small ribosomal subunit proteome
